Organism: Drosophila melanogaster

Inferred computationally, by protein orthology, from the curated human pathway; names of forms and residue numbers follow that pathway's proteins.

Steps in order:

Reaction 1: CK2 phosphorylates condensin I subunits
Equation: 4 ATP + Condensin I → 4 ADP + CK2 Phosphorylated Condensin I
Location: cytosol
Catalyst: Casein kinase II, protein serine/threonine kinase activity (EC 2.7.11.-)
Where:
  Condensin I = complex of Cap-D2, Cap-G, barr, Ghost homologue of SMC4, SMC2
  CK2 Phosphorylated Condensin I = complex of phospho-Cap-G, phospho-barr, phospho-Cap-D2, Ghost homologue of p-S-SMC4, SMC2
  phospho-Cap-G: with O-phospho-L-serine
  phospho-barr: with O-phospho-L-serine at 570
  phospho-Cap-D2: with O-phospho-L-serine
  Casein kinase II = complex of 2 CSNK2(A1:A1/A1:A2/A2:A2), 2 CkIIbeta
  CSNK2(A1:A1/A1:A2/A2:A2) = any of CSNK2A1 dimer, CSNK2A2 dimer, CSNK2A1:CSNK2A2
  CSNK2A1 dimer = complex of 2 CSNK2A1 (CkIIalpha)
  CSNK2A2 dimer = complex of 2 CSNK2A2 (CkIIalpha)
  CSNK2A1:CSNK2A2 = complex of CSNK2A2 (CkIIalpha), CSNK2A1 (CkIIalpha)
References, PMID: 17066080, 14607834
Next: step 2

Reaction 2: Dephosphorylation of CK2-modified condensin I
Equation: 4 H2O + CK2 Phosphorylated Condensin I → Condensin I + 6 Pi
Location: cytosol
Catalyst: Unknown Phosphatase, phosphoprotein phosphatase activity (EC 3.1.3.55)
References, PMID: 17066080

Genes (6): Cap-D2, Cap-G, CkIIalpha, CkIIbeta, SMC2, barr

Name of the pathway: Condensation of Prometaphase Chromosomes
Reactome R-DME-2514853; GO: mitotic chromosome condensation (GO:0007076)

Part of: Mitotic Prometaphase

References, PMID: 7954811, 19481522, 11136719, 18977199, 17525332, 17356064, 19915589, 20703077, 15146063, 15572404, 9288743, 19608861, 17066080, 14607834, 9160743, 9774278